assimilatory sulfate reduction II

Organism: Arabidopsis halleri
Source: AhalleriCyc enzyme list, placed on PMN pathways by enzyme name (computationally predicted pathway/genome database)

Identifier: SULFMETII-PWY
Synonyms: sulfur metabolism; sulfur assimilation
Pathway class: Assimilatory Sulfate Reduction
Linked pathways: adenosine 5'-phosphosulfate -> sulfate activation for sulfonation; hydrogen sulfide -> L-cysteine biosynthesis I
Evidence in the reference record: computational

Summary (from the reference record of this pathway):
Plants serve as nutritional sulfur sources for animals. In higher plants, sulfur metabolism starts with sulfate which is acquired from soil by plant roots. The uptake of sulfate into roots and subsequent transport to leaves are mediated by sulfate transporter(s). Sulfate must be reduced before it can be incorporated into organic compounds. The reduction of sulfate to sulfide involves several intermediates. First, sulfur is activated to APS (adenosine 5'-phosphosulfate). Next, the activated form, APS, enters either the reductive sulfate assimilation pathway involving APS reductase and sulfite reductase, or the sulfation pathway involving APS kinase. The sulfation pathway is a minor pathway for sulfate assimilation. Its product PAPS is used as a sulfuryl donor in sulfotransferase reactions where a sulfate group is added to an oxygen moiety to form a sulfate ester bond. One example is the biosynthesis of glucosinolates. In the reductive assimilation pathway, sulfide is incorporated into cysteine, and later into methionine (L-methionine biosynthesis II (plants)), which are the two major sulfur-containing organic compounds in plants. Interesting points of the pathway enzymes: OAS thiol-lyase (OAS-TL) and serine acetyltransferase (SAT) can form an enzyme complex and the formation of the complex is thought to play an important role in enzyme regulation. In the complex form, SAT activity is high, whereas OAS-TL activity is low. When the complex dissociates, SAT becomes inactive and OAS-TL is more active. The formation of the complex is regulated by the concentration of OAS (O-acetylserine) and sulfide, where OAS triggers the dissociation of the complex and sulfide counteracts the effect of OAS. When sulfur supply is available, the enzyme complex forms and more OAS accumulate by active SAT. OAS is subsequently converted to cysteine by free, unbound OAS-TL which is in excess supply in the cell. When the plant is under deficient sulfur supply, OAS accumulates as a result. OAS triggers the dissociation of the complex and SAT becomes inactive to ensure no additional OAS is generated. Regulation of the pathway: In addition to the above mentioned enzyme regulation mechanism, sulfate assimilation is developmentally regulated. The highest activities of sulfate assimilation enzymes are found in growing tissues including young leaves and root tips where there is a high demand for cysteine and metionine for protein biosynthesis. The pathway is also regulated by supply of the reductants, glutathione for APS reductase and ferredoxin for sulfite reductase. In photosynthetic leaves, photosynthesis is the ultimate source of electrons. In leaves, the activity of sulfite reductase was shown directly linked to circadian phasing. Gene expression of sulfate assimilation enzymes is also found induced by sulfur deficiency conditions, exposure of plants to heavy metals, and oxidative stress. See more in reviews[PMID 16307301].

Reactions in order:
1. H+ + sulfate + ATP => adenosine 5'-phosphosulfate + diphosphate (EC 2.7.7.4; SULFATE-ADENYLYLTRANS-RXN)
   enzyme: sulfate adenylyltransferase, encoded by Ah1G22990, Ah7G30050, Ah7G30100, Ah8G06620, Ah3G28190
2. adenosine 5'-phosphosulfate + 2 glutathione => 2 H+ + sulfite + AMP + glutathione disulfide (EC 1.8.4.9; 1.8.4.9-RXN)
   enzyme: adenylyl-sulfate reductase (glutathione), encoded by Ah6G39130, Ah7G18330, Ah7G19990, Ah2G03880
3. sulfite + 6 reduced ferredoxin [iron-sulfur] cluster + 8 H+ => hydrogen sulfide + 6 oxidized ferredoxin [iron-sulfur] cluster + 3 H2O (EC 1.8.7.1; SULFITE-REDUCTASE-FERREDOXIN-RXN)
   enzyme: octaheme sulfite reductase, encoded by Ah6G04420, Ah6G04510, Ah6G04520

Genes (12): Ah1G22990, Ah7G30050, Ah7G30100, Ah8G06620, Ah3G28190, Ah6G39130, Ah7G18330, Ah7G19990, Ah2G03880, Ah6G04420, Ah6G04510, Ah6G04520
